Organism: Saccharomonospora xinjiangensis XJ-54. Proteins placed by automatic annotation (unreviewed entries).

Member: apolipoprotein N-acyltransferase (EC 2.3.1.269). Genes: lnt (SacxiDRAFT_4058, I0V7Z5)
  N-terminal S-1,2-diacyl-sn-glyceryl-L-cysteinyl-[lipoprotein] + a glycerophospholipid = N-acyl-S-1,2-diacyl-sn-glyceryl-L-cysteinyl-[lipoprotein] + a 2-acyl-sn-glycero-3-phospholipid + H(+) [RHEA:48228]

Pathway: lipoprotein biosynthesis (N-acyl transfer) (protein modification) in Saccharomonospora xinjiangensis XJ-54.
